Organism: Fragaria vesca
Source: MapMan bin assignment (PLAZA 5.0)

Genes assigned to this bin (1):
- FvH4_3g27240

MapMan bin: Cytoskeleton organisation > actin and tubulin folding > CCT chaperonin folding complex > subunit eta (CCT7)
Identifier: 20.3.1.7
Parent bin: Cytoskeleton organisation > actin and tubulin folding > CCT chaperonin folding complex
